Chorismate biosynthesis in Bifidobacterium tibiigranuli

Class: Metabolic intermediate biosynthesis. Proteins placed by automatic annotation (unreviewed entries).

Sub-pathway: chorismate from D-erythrose 4-phosphate and phosphoenolpyruvate
Step 1 of 7: 3-deoxy-7-phosphoheptulonate synthase (EC 2.5.1.54). Genes: DDE84_03175 (A0A5N6S2Z7), DDE84_03170 (A0A5N6S3P1)
  D-erythrose 4-phosphate + phosphoenolpyruvate + H2O = 7-phospho-2-dehydro-3-deoxy-D-arabino-heptonate + phosphate [RHEA:14717]
Step 2 of 7: 3-dehydroquinate synthase (EC 4.2.3.4); shikimate kinase (EC 2.7.1.71). Genes: aroK (DDE84_00635, A0A5N6S7G7)
  7-phospho-2-dehydro-3-deoxy-D-arabino-heptonate = 3-dehydroquinate + phosphate [RHEA:21968]
  shikimate + ATP = 3-phosphoshikimate + ADP + H(+) [RHEA:13121]
Step 3 of 7: 3-dehydroquinate dehydratase (EC 4.2.1.10). Genes: aroQ (DDE84_00620, A0A5N6S776)
  3-dehydroquinate = 3-dehydroshikimate + H2O [RHEA:21096]
Step 6 of 7: 3-phosphoshikimate 1-carboxyvinyltransferase (EC 2.5.1.19). Genes: aroA (DDE84_00775, A0A5N6S9X6)
  3-phosphoshikimate + phosphoenolpyruvate = 5-O-(1-carboxyvinyl)-3-phosphoshikimate + phosphate [RHEA:21256]
Step 7 of 7: chorismate synthase (EC 4.2.3.5). Genes: aroC (DDE84_00640, A0A5N6SBM0)
  5-O-(1-carboxyvinyl)-3-phosphoshikimate = chorismate + phosphate [RHEA:21020]
